MapMan bin: Protein biosynthesis > translation elongation > eEF5 poly-P/G elongation factor activity > regulatory eEF5 hypusination > deoxyhypusine synthase
Species: Marchantia polymorpha
Database: MapMan bin assignment (MapMan store resource 538)
Identifier: 17.4.3.2.1
Parent bin: Protein biosynthesis > translation elongation > eEF5 poly-P/G elongation factor activity > regulatory eEF5 hypusination

Genes assigned to this bin (1):
- mapoly0001s0219
